eciYali_batch (ecModels, model): Amino sugar and nucleotide sugar metabolism
Organism: Yarrowia lipolytica CLIB122
51 reactions and 26 genes.

reaction | equation | compartment | EC | gene rule | PMID
galactokinase (No1) | ATP + D-galactose + 4.9781e-06 prot_Q6CC28 → ADP + alpha-D-galactose 1-phosphate + H+ | cytoplasm | - | YALI0C13090g | -
galactose-1-phosphate uridylyltransferase (No1) | alpha-D-galactose 1-phosphate + H+ + UTP + 2.8144e-07 prot_Q6C0K3 → diphosphate + UDP-D-galactose | cytoplasm | - | YALI0F23947g | -
UDPglucose 4-epimerase (reversible) (No1) | UDP-D-galactose + 9.5129e-07 prot_Q6C4H2 → UDP-D-glucose | cytoplasm | - | YALI0E26829g | -
UDPglucose 4-epimerase (No1) | UDP-D-glucose + 9.5129e-07 prot_Q6C4H2 → UDP-D-galactose | cytoplasm | - | YALI0E26829g | -
UDPglucose--hexose-1-phosphate uridylyltransferase (reversible) (No1) | D-glucose 1-phosphate + UDP-D-galactose + 2.8144e-07 prot_Q6C0K3 → alpha-D-galactose 1-phosphate + UDP-D-glucose | cytoplasm | - | YALI0F23947g | -
UDPglucose--hexose-1-phosphate uridylyltransferase (No1) | alpha-D-galactose 1-phosphate + UDP-D-glucose + 2.8144e-07 prot_Q6C0K3 → D-glucose 1-phosphate + UDP-D-galactose | cytoplasm | - | YALI0F23947g | -
UTP-glucose-1-phosphate uridylyltransferase (No1) | D-glucose 1-phosphate + H+ + UTP + 2.9728e-06 prot_Q6CI26 → diphosphate + UDP-D-glucose | cytoplasm | - | YALI0A02310g | -
UTP-glucose-1-phosphate uridylyltransferase (reversible) (No1) | diphosphate + UDP-D-glucose + 4.3745e-05 prot_Q6CI26 → D-glucose 1-phosphate + H+ + UTP | cytoplasm | - | YALI0A02310g | -
phosphoglucomutase (reversible) (No1) | D-glucose 1-phosphate + 0.00037538 prot_Q6C7B8 → D-glucose 6-phosphate | cytoplasm | - | YALI0E02090g | -
glucose-6-phosphate isomerase (No1) | D-glucose 6-phosphate + 2.7778e-07 prot_Q6C2I1 → D-fructose 6-phosphate | cytoplasm | - | YALI0F07711g | -
glutamine-fructose-6-phosphate transaminase (No1) | D-fructose 6-phosphate + L-glutamine + 7.8247e-06 prot_Q6CDT1 → alpha-D-glucosamine 6-phosphate + L-glutamate | cytoplasm | - | YALI0B21428g | -
N-acetylglucosamine-6-phosphate synthase (No1) | acetyl-CoA + alpha-D-glucosamine 6-phosphate + 7.3099e-06 prot_Q6C8F2 → CoA + H+ + N-acetyl-D-glucosamine 6-phosphate | cytoplasm | - | YALI0D20152g | -
phosphoacetylglucosamine mutase (No1) | N-acetyl-D-glucosamine 6-phosphate + 9.4482e-05 prot_Q6C454 → N-acetyl-alpha-D-glucosamine 1-phosphate | cytoplasm | - | YALI0E29579g | -
UDP-N-acetylglucosamine diphosphorylase (No1) | H+ + N-acetyl-alpha-D-glucosamine 1-phosphate + UTP + 7.8691e-05 prot_Q6C776 → diphosphate + UDP-N-acetyl-alpha-D-glucosamine | cytoplasm | - | YALI0E03146g | -
chitin synthase (arm) | UDP-N-acetyl-alpha-D-glucosamine → pmet_y000272 | cytoplasm | - | YALI0B16324g or YALI0C24354g or YALI0D03179g or YALI0D25938g or YALI0E10417g or YALI0E22198g or YALI0F28655g | -
chitin synthase (No1) | pmet_y000272 + 6.8477e-07 prot_Q6CEE3 → chitin + H+ + UDP | cytoplasm | - | YALI0B16324g | -
chitin deacetylase (No1) | chitin [cytoplasm] + H2O [cytoplasm] + 2.8666e-06 prot_Q6BZU4 [cytoplasm] → acetate [cytoplasm] + chitosan [cell envelope] + H+ [cytoplasm] | several | - | YALI0F30833g | -
chitin synthase (No2) | pmet_y000272 + 6.8477e-07 prot_Q6CAU0 → chitin + H+ + UDP | cytoplasm | - | YALI0C24354g | -
chitin synthase (No3) | pmet_y000272 + 6.8477e-07 prot_Q6CAF6 → chitin + H+ + UDP | cytoplasm | - | YALI0D03179g | -
chitin synthase (No4) | pmet_y000272 + 6.8477e-07 prot_Q6C7R6 → chitin + H+ + UDP | cytoplasm | - | YALI0D25938g | -
chitin synthase (No5) | pmet_y000272 + 6.8477e-07 prot_Q6C6D3 → chitin + H+ + UDP | cytoplasm | - | YALI0E10417g | -
chitin synthase (No6) | pmet_y000272 + 6.8477e-07 prot_Q6C504 → chitin + H+ + UDP | cytoplasm | - | YALI0E22198g | -
chitin synthase (No7) | pmet_y000272 + 6.8477e-07 prot_Q6C012 → chitin + H+ + UDP | cytoplasm | - | YALI0F28655g | -
UDP-N-acetylglucosamine diphosphorylase (reversible) (No1) | diphosphate + UDP-N-acetyl-alpha-D-glucosamine + 3.3069e-05 prot_Q6C776 → H+ + N-acetyl-alpha-D-glucosamine 1-phosphate + UTP | cytoplasm | - | YALI0E03146g | -
phosphoacetylglucosamine mutase (reversible) (No1) | N-acetyl-alpha-D-glucosamine 1-phosphate + 9.4482e-05 prot_Q6C454 → N-acetyl-D-glucosamine 6-phosphate | cytoplasm | - | YALI0E29579g | -
N-Acetyl-D-glucosamine-6-phosphate amidohydrolase (No1) | H2O + N-acetyl-D-glucosamine 6-phosphate + 1.5694e-06 prot_Q6C586 → acetate + alpha-D-glucosamine 6-phosphate | cytoplasm | - | YALI0E20163g | -
phosphoglucosamine mutase (reversible) (No1) | alpha-D-glucosamine 6-phosphate + 9.4482e-05 prot_Q6C454 → alpha-D-glucosamine 1-phosphate | cytoplasm | - | YALI0E29579g | -
phosphoglucosamine mutase (No1) | alpha-D-glucosamine 1-phosphate + 9.4482e-05 prot_Q6C454 → alpha-D-glucosamine 6-phosphate | cytoplasm | - | YALI0E29579g | -
N-acetylglucosamine-6-phosphate synthase (reversible) (No1) | CoA + H+ + N-acetyl-D-glucosamine 6-phosphate + 7.3099e-06 prot_Q6C8F2 → acetyl-CoA + alpha-D-glucosamine 6-phosphate | cytoplasm | - | YALI0D20152g | -
glucose-6-phosphate isomerase (reversible) (No1) | D-fructose 6-phosphate + 4.2735e-07 prot_Q6C2I1 → D-glucose 6-phosphate | cytoplasm | - | YALI0F07711g | -
phosphoglucomutase (No1) | D-glucose 6-phosphate + 0.00037538 prot_Q6C7B8 → D-glucose 1-phosphate | cytoplasm | - | YALI0E02090g | -
mannose-6-phosphate isomerase (reversible) (No1) | D-fructose 6-phosphate + 1.9701e-06 prot_Q6CE59 → D-mannose 6-phosphate | cytoplasm | - | YALI0B18348g | -
mannose-6-phosphate isomerase (No1) | D-mannose 6-phosphate + 1.3889e-05 prot_Q6CE59 → D-fructose 6-phosphate | cytoplasm | - | YALI0B18348g | -
phosphomannomutase (reversible) (No1) | D-mannose 6-phosphate + 2.775e-05 prot_Q6C985 → D-mannose 1-phosphate | cytoplasm | - | YALI0D13112g | -
mannose-1-phosphate guanylyltransferase (No1) | D-mannose 1-phosphate + GTP + H+ + 1.418e-06 prot_Q6CCU3 → diphosphate + GDP-alpha-D-mannose | cytoplasm | - | YALI0C06490g | -
phosphomannomutase (No1) | D-mannose 1-phosphate + 6.3131e-05 prot_Q6C985 → D-mannose 6-phosphate | cytoplasm | - | YALI0D13112g | -
hexokinase (D-fructose:ATP) (No1) | ATP + D-fructose + 4.4587e-06 prot_F2Z672 → ADP + D-fructose 6-phosphate + H+ | cytoplasm | - | YALI0B22308g | -
hexokinase (D-glucose:ATP) (arm) | ATP + D-glucose → pmet_y000534 | cytoplasm | - | YALI0B22308g or YALI0E15488g | -
hexokinase (D-glucose:ATP) (No1) | 0.00016633 prot_F2Z672 + pmet_y000534 → ADP + D-glucose 6-phosphate + H+ | cytoplasm | - | YALI0B22308g | -
hexokinase (D-glucose:ATP) (No2) | pmet_y000534 + 2.31481e-06 prot_Q6C5S9 → ADP + D-glucose 6-phosphate + H+ | cytoplasm | - | YALI0E15488g | -
hexokinase (D-mannose:ATP) (No1) | ATP + D-mannose + 4.4587e-06 prot_F2Z672 → ADP + D-mannose 6-phosphate + H+ | cytoplasm | - | YALI0B22308g | -
ATP:D-glucosamine 6-phosphotransferase (arm) | ATP + D-glucosamine → pmet_y300072 | cytoplasm | - | YALI0B22308g or YALI0E15488g or YALI0E20207g | -
ATP:D-glucosamine 6-phosphotransferase (No1) | 4.4587e-06 prot_F2Z672 + pmet_y300072 → ADP + alpha-D-glucosamine 6-phosphate + H+ | cytoplasm | - | YALI0B22308g | -
ATP:D-glucosamine 6-phosphotransferase (No2) | 4.4587e-06 prot_Q6C5S9 + pmet_y300072 → ADP + alpha-D-glucosamine 6-phosphate + H+ | cytoplasm | - | YALI0E15488g | -
ATP:D-glucosamine 6-phosphotransferase (No3) | pmet_y300072 + 4.4587e-06 prot_Q6C584 → ADP + alpha-D-glucosamine 6-phosphate + H+ | cytoplasm | - | YALI0E20207g | -
phosphopentomutase (arm) | alpha-D-ribose 1-phosphate → pmet_y000907 | cytoplasm | - | YALI0E02090g or YALI0E02244g | -
phosphopentomutase (No1) | 0.00037538 prot_Q6C7B8 + pmet_y000907 → ribose-5-phosphate | cytoplasm | - | YALI0E02090g | -
phosphopentomutase (reversible) (arm) | ribose-5-phosphate → pmet_y000907_REV | cytoplasm | - | YALI0E02090g or YALI0E02244g | -
phosphopentomutase (reversible) (No1) | 0.00037538 prot_Q6C7B8 + pmet_y000907_REV → alpha-D-ribose 1-phosphate | cytoplasm | - | YALI0E02090g | -
phosphopentomutase (reversible) (No2) | 0.00037538 prot_Q6C7B1 + pmet_y000907_REV → alpha-D-ribose 1-phosphate | cytoplasm | - | YALI0E02244g | -
phosphopentomutase (No2) | pmet_y000907 + 0.00037538 prot_Q6C7B1 → ribose-5-phosphate | cytoplasm | - | YALI0E02244g | -

Genes: YALI0F30833g, YALI0B16324g, YALI0C24354g, YALI0D03179g, YALI0D25938g, YALI0E10417g, YALI0E22198g, YALI0F28655g, YALI0C13090g, YALI0F23947g, YALI0F07711g, YALI0B21428g, YALI0B22308g, YALI0E15488g, YALI0C06490g, YALI0B18348g, YALI0D20152g, YALI0E29579g, YALI0E02090g, YALI0D13112g, YALI0E02244g, YALI0E03146g, YALI0E26829g, YALI0A02310g, YALI0E20207g, YALI0E20163g